Organism: Rhizobium deserti. Proteins placed by automatic annotation (unreviewed entries).

Member: mannonate dehydratase (EC 4.2.1.8). Genes: uxuA (E2F50_20680, A0A4R5U9R2)
  D-mannonate = 2-dehydro-3-deoxy-D-gluconate + H2O [RHEA:20097]

Pathway: pentose and glucuronate interconversion (carbohydrate metabolism) in Rhizobium deserti.
